Organism: Solanum lycopersicum
Source: MapMan bin assignment (PLAZA 5.0)

Genes assigned to this bin (2):
- LOC101254627 (TATA-box-binding protein)
- Solyc01g150102.1

MapMan bin: RNA biosynthesis > RNA polymerase II-dependent transcription > transcription co-activation > TFIId complex > TATA-box-binding component
Identifier: 15.3.4.2.1
Parent bin: RNA biosynthesis > RNA polymerase II-dependent transcription > transcription co-activation > TFIId complex
